DTTP biosynthesis in Sphingomonas dokdonensis

Class: Pyrimidine metabolism. Proteins placed by automatic annotation (unreviewed entries).

Member: thymidylate synthase (EC 2.1.1.45). Genes: thyA (SPDO_10760, A0A245ZMV6)
  dUMP + (6R)-5,10-methylene-5,6,7,8-tetrahydrofolate = 7,8-dihydrofolate + dTMP [RHEA:12104]
